Bacterial cellulose biosynthesis in Pseudomonas floridensis

Class: Glycan metabolism. Proteins placed by automatic annotation (unreviewed entries).

Member: cellulose synthase (UDP-forming) (EC 2.4.1.12). Genes: BZK31_04230 (A0A1X0NAL9)
  [(1->4)-beta-D-glucosyl](n) + UDP-alpha-D-glucose = [(1->4)-beta-D-glucosyl](n+1) + UDP + H(+) [RHEA:19929]
Other members. Genes: BZK31_04235 (A0A1X0NAR6), BZK31_04245 (A0A1X0NC51)
